Organism: Oryza glaberrima
Source: PlantRegMap (part 6 of 14)

Genes with the motif in their promoter, continued:
ORGLA06G0062000, EPlOGLG00000033905, ORGLA01G0389200, ORGLA01G0052900, ORGLA03G0310400, EPlOGLG00000028634, EPlOGLG00000040457, ORGLA03G0325900, EPlOGLG00000039843, ORGLA01G0067300, ORGLA01G0055300, EPlOGLG00000026952, ORGLA03G0126600, ORGLA07G0060500, ORGLA07G0004700, ORGLA12G0040200, EPlOGLG00000020676, EPlOGLG00000041050, EPlOGLG00000020168, EPlOGLG00000025375, EPlOGLG00000017100, EPlOGLG00000031424, ORGLA01G0304200, ORGLA01G0309000, ORGLA03G0305900,
ORGLA03G0125000, ORGLA08G0021500, EPlOGLG00000025872, ORGLA12G0116500, EPlOGLG00000024428, ORGLA03G0406100, ORGLA03G0386800, ORGLA09G0030100, ORGLA01G0031000, EPlOGLG00000027043, EPlOGLG00000020198, ORGLA05G0071600, ORGLA10G0107600, EPlOGLG00000020378, EPlOGLG00000032981, ORGLA08G0199900, ORGLA07G0053200, ORGLA02G0292000, ORGLA08G0084700, ORGLA06G0018400, ORGLA08G0051200, ORGLA04G0097400, ORGLA08G0161200, EPlOGLG00000024420, ORGLA08G0218000,
ORGLA03G0214300, ORGLA06G0240800, EPlOGLG00000041042, ORGLA03G0343100, EPlOGLG00000001949, ORGLA04G0108200, ORGLA06G0237800, ORGLA05G0218300, ORGLA06G0016400, ORGLA03G0315600, ORGLA08G0136700, ORGLA10G0019300, EPlOGLG00000005260, ORGLA04G0261800, ORGLA04G0169000, ORGLA02G0319100, ORGLA06G0091500, ORGLA07G0080800, EPlOGLG00000005098, EPlOGLG00000024982, ORGLA07G0161900, ORGLA02G0268900, ORGLA09G0014100, ORGLA03G0271000, ORGLA05G0021600,
ORGLA06G0212400, EPlOGLG00000015258, ORGLA11G0080400, ORGLA05G0014700, ORGLA09G0126000, EPlOGLG00000017994, EPlOGLG00000002782, ORGLA08G0233500, EPlOGLG00000032210, EPlOGLG00000001969, ORGLA03G0360400, ORGLA08G0033100, EPlOGLG00000034474, ORGLA03G0260200, ORGLA01G0117700, ORGLA03G0086400, ORGLA08G0039100, ORGLA10G0024200, ORGLA07G0049500, ORGLA02G0098600, ORGLA08G0135500, ORGLA10G0052000, ORGLA04G0159800, ORGLA04G0161600, EPlOGLG00000034086,
EPlOGLG00000032530, EPlOGLG00000035614, EPlOGLG00000039116, EPlOGLG00000023036, EPlOGLG00000024496, EPlOGLG00000012944, EPlOGLG00000012687, EPlOGLG00000015838, EPlOGLG00000018926, ORGLA09G0142000, ORGLA02G0324300, EPlOGLG00000035453, ORGLA05G0091000, EPlOGLG00000005366, EPlOGLG00000034589, EPlOGLG00000037197, ORGLA07G0194100, ORGLA12G0064900, ORGLA06G0107300, ORGLA06G0175100, ORGLA12G0153500, ORGLA04G0104800, ORGLA10G0022000, EPlOGLG00000028029, EPlOGLG00000003433,
ORGLA09G0033100, ORGLA04G0017000, ORGLA04G0040400, ORGLA07G0075700, ORGLA06G0197300, ORGLA07G0258000, ORGLA02G0216000, ORGLA01G0242900, ORGLA04G0248900, EPlOGLG00000027324, ORGLA02G0033700, ORGLA06G0251500, EPlOGLG00000015762, EPlOGLG00000031501, EPlOGLG00000020247, ORGLA05G0007100, ORGLA04G0075900, EPlOGLG00000002181, ORGLA01G0216400, ORGLA06G0216100, ORGLA06G0070300, ORGLA11G0141800, EPlOGLG00000013256, ORGLA12G0164400, ORGLA12G0091900,
ORGLA08G0086000, EPlOGLG00000015363, ORGLA04G0129300, EPlOGLG00000020815, EPlOGLG00000033544, EPlOGLG00000041084, ORGLA06G0093000, ORGLA04G0140700, ORGLA06G0192000, ORGLA01G0278000, ORGLA02G0044100, ORGLA02G0243000, ORGLA04G0233000, EPlOGLG00000031556, ORGLA07G0163200, ORGLA06G0013000, ORGLA01G0063600, ORGLA04G0209700, EPlOGLG00000020997, ORGLA07G0098000, ORGLA08G0168600, ORGLA07G0166100, ORGLA02G0057200, ORGLA02G0347600, ORGLA08G0038400,
ORGLA12G0071700, EPlOGLG00000001751, ORGLA08G0045600, ORGLA01G0277900, EPlOGLG00000024476, EPlOGLG00000014446, EPlOGLG00000026136, EPlOGLG00000034473, ORGLA02G0246600, ORGLA11G0208700, ORGLA01G0248300, ORGLA03G0280100, ORGLA06G0124900, EPlOGLG00000024181, ORGLA03G0148100, ORGLA01G0008400, ORGLA10G0090400, EPlOGLG00000001938, ORGLA08G0168200, EPlOGLG00000032340, ORGLA10G0106500, ORGLA03G0378800, ORGLA03G0114800, ORGLA12G0157100, EPlOGLG00000033635,
EPlOGLG00000012679, EPlOGLG00000032174, ORGLA03G0359600, ORGLA01G0289600, ORGLA03G0191800, EPlOGLG00000019901, EPlOGLG00000008656, ORGLA05G0023000, ORGLA01G0224700, EPlOGLG00000025964, ORGLA01G0216700, EPlOGLG00000030291, ORGLA11G0096700, ORGLA04G0118600, ORGLA10G0077900, EPlOGLG00000035153, ORGLA12G0017000, EPlOGLG00000028880, ORGLA01G0268200, ORGLA01G0322100, ORGLA02G0023200, ORGLA07G0203100, ORGLA06G0053900, EPlOGLG00000025527, ORGLA07G0107100,
ORGLA11G0106000, ORGLA05G0047200, ORGLA10G0009400, ORGLA04G0023200, ORGLA12G0146000, ORGLA06G0196200, ORGLA01G0163100, ORGLA02G0034200, ORGLA03G0404900, EPlOGLG00000031507, EPlOGLG00000025380, ORGLA05G0125900, ORGLA08G0000800, ORGLA03G0161000, ORGLA01G0097700, ORGLA11G0078700, EPlOGLG00000019270, EPlOGLG00000031586, ORGLA01G0094400, ORGLA03G0324900, ORGLA09G0057300, ORGLA09G0101600, ORGLA06G0287400, ORGLA02G0151100, EPlOGLG00000040813,
ORGLA11G0058400, ORGLA01G0059900, EPlOGLG00000018652, ORGLA01G0096200, EPlOGLG00000019909, EPlOGLG00000001634, EPlOGLG00000011812, EPlOGLG00000003340, ORGLA12G0033000, ORGLA04G0244700, EPlOGLG00000005205, ORGLA05G0182700, ORGLA08G0052300, EPlOGLG00000019969, ORGLA08G0230000, ORGLA07G0113500, EPlOGLG00000001917, ORGLA05G0123900, ORGLA11G0100900, ORGLA04G0010000, ORGLA01G0282400, ORGLA12G0132300, ORGLA11G0012100, EPlOGLG00000019162, ORGLA01G0003800,
EPlOGLG00000023977, ORGLA10G0086200, EPlOGLG00000041061, EPlOGLG00000019135, EPlOGLG00000011969, EPlOGLG00000016143, ORGLA06G0193800, ORGLA03G0358400, ORGLA03G0349700, EPlOGLG00000003703, ORGLA02G0181800, EPlOGLG00000019254, EPlOGLG00000014563, ORGLA11G0110000, EPlOGLG00000023342, EPlOGLG00000029621, ORGLA01G0050000, EPlOGLG00000025636, ORGLA03G0079000, ORGLA01G0397300, EPlOGLG00000024010, ORGLA04G0158900, ORGLA06G0229100, ORGLA03G0243300, ORGLA04G0227300,
ORGLA04G0216500, ORGLA03G0407300, ORGLA12G0040800, ORGLA02G0227100, EPlOGLG00000030498, ORGLA03G0154800, ORGLA12G0126300, ORGLA04G0025600, ORGLA08G0155500, EPlOGLG00000001885, ORGLA07G0050600, ORGLA06G0184100, ORGLA09G0136700, ORGLA07G0234300, ORGLA12G0177700, ORGLA02G0036500, ORGLA04G0130300, ORGLA05G0023900, EPlOGLG00000015172, ORGLA03G0162900, ORGLA07G0057600, ORGLA04G0147300, EPlOGLG00000010555, EPlOGLG00000001867, ORGLA08G0219600,
ORGLA05G0001100, EPlOGLG00000005840, ORGLA02G0206800, EPlOGLG00000004406, ORGLA06G0080200, ORGLA07G0266300, EPlOGLG00000027711, ORGLA02G0359900, ORGLA10G0124600, EPlOGLG00000026998, ORGLA02G0270200, ORGLA12G0002200, ORGLA08G0222400, ORGLA07G0065800, ORGLA06G0166200, ORGLA12G0001000, EPlOGLG00000030342, ORGLA01G0329100, ORGLA10G0071800, ORGLA07G0175900, EPlOGLG00000034419, ORGLA12G0084600, ORGLA02G0180300, ORGLA01G0024100, ORGLA08G0053500,
EPlOGLG00000001783, ORGLA12G0066000, ORGLA05G0178200, EPlOGLG00000004424, ORGLA03G0362900, EPlOGLG00000030097, EPlOGLG00000040019, EPlOGLG00000036561, ORGLA03G0029900, ORGLA01G0346100, ORGLA04G0080300, ORGLA05G0120700, ORGLA06G0211200, ORGLA03G0021600, ORGLA09G0118700, ORGLA11G0091200, EPlOGLG00000010105, ORGLA12G0166600, ORGLA03G0297700, ORGLA06G0232000, ORGLA04G0169900, EPlOGLG00000006400, EPlOGLG00000009146, ORGLA01G0335900, EPlOGLG00000008526,
ORGLA11G0007800, ORGLA07G0183900, ORGLA05G0121200, ORGLA03G0074300, EPlOGLG00000020181, ORGLA09G0049100, EPlOGLG00000019203, EPlOGLG00000035691, EPlOGLG00000033063, ORGLA01G0123500, ORGLA01G0145000, EPlOGLG00000031364, EPlOGLG00000034337, ORGLA05G0234200, ORGLA05G0147800, ORGLA09G0030000, ORGLA07G0042400, ORGLA11G0141600, ORGLA08G0228900, EPlOGLG00000038892, EPlOGLG00000022297, EPlOGLG00000017262, EPlOGLG00000007611, EPlOGLG00000001628, ORGLA08G0212200,
EPlOGLG00000009051, EPlOGLG00000020312, EPlOGLG00000031432, ORGLA01G0192500, ORGLA03G0107300, ORGLA07G0210700, ORGLA02G0203400, EPlOGLG00000005614, ORGLA09G0114500, EPlOGLG00000025523, ORGLA06G0182000, EPlOGLG00000029273, ORGLA02G0195200, ORGLA12G0075300, ORGLA12G0196400, EPlOGLG00000039865, ORGLA05G0176700, ORGLA02G0295700, ORGLA04G0253200, ORGLA05G0208500, ORGLA05G0165200, ORGLA03G0344900, EPlOGLG00000020108, ORGLA09G0045600, ORGLA06G0226100,
EPlOGLG00000028341, ORGLA05G0135000, EPlOGLG00000037917, ORGLA01G0204100, ORGLA05G0232800, ORGLA07G0252400, ORGLA04G0164700, ORGLA06G0025500, EPlOGLG00000030967, ORGLA03G0015400, ORGLA01G0035500, EPlOGLG00000031234, ORGLA09G0035700, ORGLA05G0180900, EPlOGLG00000019029, ORGLA03G0119000, ORGLA03G0285300, ORGLA05G0003700, EPlOGLG00000025452, ORGLA09G0104900, ORGLA12G0005600, EPlOGLG00000039262, ORGLA08G0037100, EPlOGLG00000021900, ORGLA12G0063200,
ORGLA06G0289700, EPlOGLG00000031397, ORGLA07G0229800, ORGLA02G0061800, ORGLA08G0060900, EPlOGLG00000041016, ORGLA09G0039300, ORGLA02G0012000, EPlOGLG00000025412, EPlOGLG00000026102, EPlOGLG00000027026, EPlOGLG00000040970, ORGLA09G0171900, ORGLA12G0190600, EPlOGLG00000006806, ORGLA08G0226500, EPlOGLG00000034148, ORGLA02G0122500, ORGLA05G0086600, ORGLA11G0078900, ORGLA04G0010700, ORGLA03G0279500, ORGLA08G0234800, ORGLA04G0082400, EPlOGLG00000018527,
EPlOGLG00000002186, ORGLA09G0058400, ORGLA02G0105600, ORGLA08G0094700, ORGLA02G0219300, ORGLA07G0095200, ORGLA02G0066100, EPlOGLG00000003465, ORGLA02G0214200, ORGLA07G0123600, ORGLA03G0268600, ORGLA01G0045900, ORGLA05G0051100, ORGLA07G0217200, EPlOGLG00000015323, ORGLA11G0204100, ORGLA06G0111900, EPlOGLG00000014673, EPlOGLG00000001846, EPlOGLG00000008743, ORGLA06G0159000, EPlOGLG00000001972, EPlOGLG00000004960, EPlOGLG00000032212, ORGLA05G0001800,
ORGLA02G0008300, ORGLA07G0118600, ORGLA11G0013200, EPlOGLG00000023552, ORGLA06G0191700, ORGLA07G0045900, ORGLA03G0064000, EPlOGLG00000034930, ORGLA01G0020500, ORGLA01G0379800, ORGLA06G0027400, ORGLA05G0099900, ORGLA02G0131900, ORGLA04G0278600, ORGLA05G0206000, ORGLA11G0023200, EPlOGLG00000036739, EPlOGLG00000020675, EPlOGLG00000040630, ORGLA06G0254400, EPlOGLG00000037577, ORGLA03G0122600, ORGLA03G0196600, ORGLA01G0379200, ORGLA06G0297600,
ORGLA12G0169400, EPlOGLG00000023905, ORGLA06G0133500, ORGLA01G0160700, ORGLA09G0090000, ORGLA11G0149400, ORGLA07G0151300, ORGLA02G0123800, ORGLA03G0374100, ORGLA05G0083100, EPlOGLG00000027654, ORGLA06G0066100, EPlOGLG00000005892, ORGLA09G0172400, ORGLA12G0155500, ORGLA09G0094000, ORGLA05G0221000, ORGLA04G0066500, ORGLA03G0411200, ORGLA04G0047200, ORGLA01G0089700, ORGLA03G0112000, EPlOGLG00000018586, EPlOGLG00000019382, EPlOGLG00000004225,
EPlOGLG00000004992, EPlOGLG00000029829, ORGLA02G0331300, ORGLA03G0363400, EPlOGLG00000031569, EPlOGLG00000032756, ORGLA09G0143000, ORGLA09G0102700, EPlOGLG00000030315, ORGLA10G0032000, ORGLA06G0045200, ORGLA01G0111900, ORGLA12G0135500, ORGLA04G0172100, ORGLA05G0035400, ORGLA11G0082300, EPlOGLG00000019282, ORGLA08G0216100, EPlOGLG00000024983, ORGLA01G0358100, ORGLA07G0076600, ORGLA04G0232600, ORGLA08G0177000, ORGLA07G0066500, ORGLA05G0198000,
ORGLA01G0103300, EPlOGLG00000022404, EPlOGLG00000039159, ORGLA03G0163100, ORGLA02G0176200, EPlOGLG00000015428, ORGLA03G0175000, EPlOGLG00000004567, ORGLA05G0043500, ORGLA07G0131700, EPlOGLG00000023922, ORGLA01G0133000, ORGLA01G0057200, ORGLA05G0241100, EPlOGLG00000007752, ORGLA11G0145600, ORGLA09G0122400, ORGLA01G0204300, ORGLA01G0069800, EPlOGLG00000028171, ORGLA12G0009200, ORGLA03G0158100, ORGLA09G0006700, ORGLA11G0011600, ORGLA08G0225500,
ORGLA07G0056100, ORGLA05G0198900, ORGLA03G0357000, ORGLA11G0160000, ORGLA07G0233700, EPlOGLG00000032033, ORGLA01G0226600, EPlOGLG00000019743, ORGLA11G0032800, EPlOGLG00000037267, ORGLA04G0133500, ORGLA06G0209200, ORGLA10G0053100, ORGLA01G0071500, EPlOGLG00000040689, ORGLA04G0153300, ORGLA10G0083200, ORGLA08G0162200, ORGLA03G0236700, EPlOGLG00000031340, ORGLA03G0348800, EPlOGLG00000020065, ORGLA01G0217300, ORGLA01G0281800, EPlOGLG00000015810,
ORGLA05G0035300, ORGLA06G0135600, ORGLA02G0322600, EPlOGLG00000035652, ORGLA04G0236200, ORGLA09G0180200, ORGLA07G0186200, ORGLA02G0014500, ORGLA01G0096100, ORGLA01G0012100, ORGLA03G0219300, ORGLA10G0110800, ORGLA06G0006600, ORGLA02G0353400, ORGLA07G0204300, ORGLA05G0146200, EPlOGLG00000033901, EPlOGLG00000014754, ORGLA07G0044100, ORGLA02G0176300, ORGLA01G0353500, ORGLA06G0058400, ORGLA07G0074100, ORGLA03G0303000, EPlOGLG00000034704,
ORGLA06G0247300, ORGLA07G0165400, ORGLA07G0091600, ORGLA08G0045200, ORGLA07G0199100, ORGLA02G0018200, ORGLA02G0096100, ORGLA06G0042200, ORGLA07G0094200, EPlOGLG00000000854, ORGLA03G0143300, ORGLA07G0067700, ORGLA06G0050300, ORGLA11G0180900, ORGLA04G0195600, ORGLA11G0118200, EPlOGLG00000033933, ORGLA07G0251200, ORGLA10G0150100, ORGLA02G0087500, ORGLA09G0168200, EPlOGLG00000031770, ORGLA02G0294900, EPlOGLG00000034188, ORGLA12G0086900,
EPlOGLG00000004915, EPlOGLG00000035077, EPlOGLG00000018604, ORGLA01G0238000, ORGLA06G0169000, EPlOGLG00000009288, ORGLA04G0171600, ORGLA01G0154900, ORGLA08G0234000, EPlOGLG00000037420, ORGLA09G0147500, ORGLA10G0114300, ORGLA02G0034300, EPlOGLG00000000908, ORGLA02G0274000, ORGLA12G0201300, EPlOGLG00000005180, ORGLA05G0029900, ORGLA06G0023700, ORGLA11G0044700, ORGLA06G0085400, ORGLA04G0000100, ORGLA07G0161500, ORGLA03G0052800, ORGLA02G0116100,
EPlOGLG00000003695, ORGLA11G0179700, ORGLA01G0013900, ORGLA02G0252200, ORGLA03G0084000, EPlOGLG00000016718, ORGLA06G0089800, ORGLA03G0311600, ORGLA08G0185800, ORGLA04G0225700, ORGLA02G0317600, EPlOGLG00000002101, ORGLA03G0318600, ORGLA06G0075600, ORGLA09G0138700, ORGLA10G0130400, EPlOGLG00000003540, ORGLA07G0170500, EPlOGLG00000031302, ORGLA11G0152900, EPlOGLG00000001995, EPlOGLG00000024455, ORGLA04G0052400, ORGLA11G0132500, ORGLA03G0416000,
ORGLA01G0339800, ORGLA02G0187700, ORGLA04G0123400, ORGLA01G0081200, ORGLA03G0025000, ORGLA03G0385000, EPlOGLG00000039313, ORGLA02G0142700, ORGLA07G0084100, EPlOGLG00000035343, EPlOGLG00000035609, EPlOGLG00000030788, ORGLA03G0378000, EPlOGLG00000040433, EPlOGLG00000023784, ORGLA12G0061400, ORGLA01G0248600, ORGLA07G0129300, ORGLA03G0006000, EPlOGLG00000031244, ORGLA08G0069500, ORGLA03G0186700, ORGLA05G0118000, ORGLA12G0169600, ORGLA04G0007100,
ORGLA03G0174200, ORGLA01G0014300, ORGLA02G0018600, ORGLA06G0045900, ORGLA04G0171900, EPlOGLG00000021861, EPlOGLG00000002293, ORGLA12G0183400, EPlOGLG00000019952, ORGLA09G0016600, EPlOGLG00000018647, ORGLA07G0187300, ORGLA01G0182700, ORGLA06G0140700, EPlOGLG00000031576, EPlOGLG00000026896, ORGLA03G0269900, cemA, EPlOGLG00000015282, ORGLA11G0198900, ORGLA05G0146600, EPlOGLG00000024247, ORGLA03G0162400, EPlOGLG00000034195, ORGLA01G0037400,
ORGLA06G0254800, ORGLA04G0132200, ORGLA03G0382600, EPlOGLG00000037764, ORGLA04G0224100, ORGLA06G0017900, EPlOGLG00000017790, ORGLA05G0020500, ORGLA04G0086100, ORGLA11G0006400, ORGLA03G0063000, EPlOGLG00000031141, ORGLA08G0169400, ORGLA08G0014400, EPlOGLG00000005006, ORGLA04G0126300, ORGLA01G0059100, EPlOGLG00000040990, EPlOGLG00000030190, ORGLA01G0335800, ORGLA02G0005200, ORGLA07G0179100, ORGLA03G0414000, ORGLA05G0243000, ORGLA02G0175200,
ORGLA04G0005700, ORGLA01G0250700, ORGLA07G0112900, ORGLA02G0006700, ORGLA08G0143500, ORGLA11G0030800, ORGLA08G0092500, EPlOGLG00000004732, EPlOGLG00000038290, ORGLA05G0145700, ORGLA03G0361500, EPlOGLG00000018590, ORGLA02G0142600, EPlOGLG00000019131, ORGLA11G0173400, ORGLA04G0151600, ORGLA03G0417100, ORGLA06G0287800, EPlOGLG00000013361, EPlOGLG00000027053, ORGLA03G0314100, ORGLA10G0082200, ORGLA06G0146300, ORGLA12G0042500, ORGLA03G0218400,
EPlOGLG00000030447, ORGLA04G0245000, ORGLA08G0022300, ORGLA05G0126000, ORGLA06G0178100, ORGLA07G0109100, EPlOGLG00000019959, ORGLA05G0011300, ORGLA10G0139600, ORGLA08G0071900, ORGLA07G0197200, ORGLA09G0159900, ORGLA04G0088800, ORGLA10G0122800, EPlOGLG00000033577, EPlOGLG00000029769, EPlOGLG00000021842, ORGLA03G0267100, EPlOGLG00000004846, ORGLA03G0259500, ORGLA05G0087300, ORGLA07G0093200, EPlOGLG00000016273, ORGLA03G0317400, ORGLA03G0235500,
ORGLA01G0324900, EPlOGLG00000012340, ORGLA05G0215000, EPlOGLG00000031363, ORGLA03G0107700, ORGLA06G0076700, EPlOGLG00000002554, ORGLA02G0012400, EPlOGLG00000020958, ORGLA01G0263100, ORGLA05G0146800, EPlOGLG00000019344, ORGLA02G0133300, EPlOGLG00000007653, ORGLA02G0290200, ORGLA03G0369800, ORGLA06G0296100, ORGLA11G0147200, EPlOGLG00000040133, ORGLA01G0317500, EPlOGLG00000000005, EPlOGLG00000001922, ORGLA01G0158800, ORGLA06G0254900, ORGLA08G0005100,
ORGLA04G0137700, EPlOGLG00000011309, ORGLA12G0190900, EPlOGLG00000011893, ORGLA02G0151800, EPlOGLG00000028417, ORGLA07G0217700, ORGLA03G0242700, ORGLA05G0149500, EPlOGLG00000032798, ORGLA03G0374000, ORGLA03G0134000, EPlOGLG00000012734, ORGLA09G0027400, EPlOGLG00000034284, EPlOGLG00000035170, ORGLA12G0079800, ORGLA01G0249800, EPlOGLG00000028658, EPlOGLG00000006786, ORGLA08G0191900, EPlOGLG00000037645, ORGLA07G0036500, ORGLA07G0178200, EPlOGLG00000035491,
ORGLA10G0098900, ORGLA02G0176800, EPlOGLG00000038261, ORGLA12G0012400, ORGLA09G0181300, ORGLA03G0172800, ORGLA06G0105100, ORGLA08G0081200, ORGLA02G0335300, EPlOGLG00000005178, ORGLA11G0149200, ORGLA12G0155100, ORGLA01G0343800, EPlOGLG00000020031, EPlOGLG00000018836, EPlOGLG00000023954, EPlOGLG00000039304, ORGLA09G0032500, ORGLA06G0102900, ORGLA04G0152900, ORGLA04G0183400, ORGLA08G0007600, ORGLA08G0144500, ORGLA08G0213200, EPlOGLG00000009002,
ORGLA03G0383000, ORGLA03G0289400, ORGLA03G0157500, EPlOGLG00000033885, ORGLA08G0119200, EPlOGLG00000039120, EPlOGLG00000004570, ORGLA01G0379400, EPlOGLG00000025392, ORGLA03G0228200, EPlOGLG00000001817, EPlOGLG00000002278, EPlOGLG00000013685, ORGLA05G0132400, ORGLA03G0247800, EPlOGLG00000025465, ORGLA10G0009000, ORGLA06G0092400, EPlOGLG00000022421, EPlOGLG00000003167, EPlOGLG00000021479, EPlOGLG00000030940, ORGLA03G0351800, EPlOGLG00000011221, EPlOGLG00000036238,
EPlOGLG00000039932, ORGLA01G0381900, EPlOGLG00000001936, ORGLA06G0166000, ORGLA06G0173300, EPlOGLG00000019487, EPlOGLG00000028915, EPlOGLG00000015878, EPlOGLG00000008042, ORGLA04G0104300, ORGLA06G0076500, ORGLA08G0149300, ORGLA03G0324700, ORGLA01G0338300, ORGLA12G0025900, EPlOGLG00000033612, ORGLA07G0123500, EPlOGLG00000020375, ORGLA12G0034200, ORGLA10G0026800, ORGLA12G0067700, ORGLA02G0175300, ORGLA07G0217300, ORGLA01G0136900, EPlOGLG00000021331,
EPlOGLG00000021111, ORGLA03G0387300, ORGLA05G0178400, ORGLA01G0183600, ORGLA07G0152200, ORGLA09G0088500, ORGLA09G0075900, ORGLA03G0407700, EPlOGLG00000020038, ORGLA08G0040300, ORGLA03G0002200, ORGLA01G0322200, EPlOGLG00000029570, ORGLA04G0157700, EPlOGLG00000009077, ORGLA01G0078800, ORGLA05G0198500, ORGLA03G0227100, EPlOGLG00000039765, ORGLA02G0348600, ORGLA06G0202300, ORGLA03G0411400, ORGLA03G0165000, ORGLA12G0002700, ORGLA01G0024400,
EPlOGLG00000034312, EPlOGLG00000028985, EPlOGLG00000009283, EPlOGLG00000014704, EPlOGLG00000004856, EPlOGLG00000029626, ORGLA12G0043800, EPlOGLG00000016426, ORGLA03G0012000, EPlOGLG00000032993, EPlOGLG00000035458, ORGLA04G0267700, ORGLA12G0176400, ORGLA12G0107100, EPlOGLG00000034076, ORGLA09G0176300, EPlOGLG00000034021, ORGLA02G0293800, EPlOGLG00000020685, ORGLA02G0351500, ORGLA01G0204200, EPlOGLG00000020338, EPlOGLG00000001624, EPlOGLG00000032593, ORGLA03G0294600,
ORGLA03G0242100, ORGLA05G0053800, EPlOGLG00000041067, ORGLA06G0008000, EPlOGLG00000001567, ORGLA12G0148000, EPlOGLG00000033906, ORGLA02G0252800, ORGLA12G0148800, ORGLA04G0266900, ORGLA04G0180300, EPlOGLG00000034485, ORGLA06G0135400, ORGLA01G0344400, ORGLA03G0395800, EPlOGLG00000020710, ORGLA04G0156400, ORGLA05G0243200, EPlOGLG00000031074, ORGLA02G0180500, ORGLA01G0248100, EPlOGLG00000001235, ORGLA06G0168600, ORGLA04G0091400, ORGLA04G0231200,
ORGLA05G0031600, EPlOGLG00000012025, EPlOGLG00000000956, EPlOGLG00000040418, ORGLA04G0256600, EPlOGLG00000015154, EPlOGLG00000033996, ORGLA06G0115200, EPlOGLG00000001812, EPlOGLG00000020134, ORGLA06G0148500, EPlOGLG00000037730, ORGLA06G0077200, ORGLA10G0121700, ORGLA12G0182800, ORGLA01G0011300, ORGLA12G0006800, ORGLA11G0167900, EPlOGLG00000020002, EPlOGLG00000034111, ORGLA01G0206700, ORGLA03G0093400, ORGLA08G0065200, ORGLA01G0349600, ORGLA06G0158500,
EPlOGLG00000031549, EPlOGLG00000014648, ORGLA07G0173600, EPlOGLG00000011012, ORGLA01G0004400, ORGLA05G0115300, EPlOGLG00000021343, ORGLA04G0153100, ORGLA07G0207100, ORGLA02G0098100, ORGLA06G0015900, ORGLA12G0045700, ORGLA09G0023400, EPlOGLG00000013958, EPlOGLG00000007366, ORGLA04G0083300, ORGLA01G0185900, EPlOGLG00000004830, ORGLA03G0044300, ORGLA12G0082000, ORGLA04G0238500, ORGLA01G0356800, ORGLA03G0008700, EPlOGLG00000008116, ORGLA03G0344800,
EPlOGLG00000021140, ORGLA06G0214200, ORGLA04G0057700, EPlOGLG00000014531, ORGLA08G0173400, EPlOGLG00000022977, ORGLA07G0100500, EPlOGLG00000014380, EPlOGLG00000030800, ORGLA02G0120100, ORGLA12G0198400, EPlOGLG00000030419, ORGLA06G0201400, EPlOGLG00000026255, ORGLA11G0104500, ORGLA08G0123900, ORGLA06G0219700, ORGLA06G0250500, ORGLA08G0216700, ORGLA02G0320200, ORGLA04G0038300, EPlOGLG00000018622, ORGLA11G0008200, ORGLA02G0053200, ORGLA06G0093700,
ORGLA11G0146900, EPlOGLG00000025186, ORGLA06G0050900, ORGLA01G0319700, EPlOGLG00000017774, ORGLA11G0208200, ORGLA07G0109300, ORGLA01G0384200, ORGLA07G0244900, ORGLA07G0123800, ORGLA07G0246000, EPlOGLG00000029774, ORGLA06G0247500, ORGLA03G0296000, ORGLA01G0216500, EPlOGLG00000023997, EPlOGLG00000012194, ORGLA03G0019200, ORGLA05G0000300, EPlOGLG00000004002, ORGLA02G0142800, ORGLA03G0018600, ORGLA03G0296800, ORGLA03G0235200, ORGLA01G0235200,
ORGLA02G0324400, ORGLA04G0018600, ORGLA04G0082700, ORGLA04G0167600, ORGLA05G0081300, ORGLA02G0055400, EPlOGLG00000015201, ORGLA03G0333900, ORGLA04G0141600, EPlOGLG00000021696, ORGLA01G0148700, ORGLA01G0180000, ORGLA06G0036800, ORGLA05G0217100, ORGLA08G0187100, Ogl12g0089G06_4, ORGLA01G0023900, EPlOGLG00000036546, ORGLA02G0143400, ORGLA03G0351100, ORGLA02G0050700, EPlOGLG00000025179, ORGLA08G0008200, ORGLA03G0025900, EPlOGLG00000037911,
EPlOGLG00000012652, ORGLA06G0038700, ORGLA09G0110000, ORGLA05G0101700, ORGLA02G0240200, EPlOGLG00000019371, ORGLA02G0101600, EPlOGLG00000018612, ORGLA03G0404400, EPlOGLG00000038174, ORGLA02G0211600, ORGLA02G0106100, ORGLA02G0048300, ORGLA06G0195800, EPlOGLG00000010146, ORGLA04G0011200, ORGLA09G0059100, ORGLA05G0017900, ORGLA02G0011100, EPlOGLG00000028652, ORGLA06G0035700, EPlOGLG00000023956, EPlOGLG00000033523, ORGLA08G0210200, ORGLA01G0219700,
ORGLA01G0104200, ORGLA09G0107600, ORGLA02G0004100, ORGLA05G0037900, EPlOGLG00000037964, ORGLA12G0033300, ORGLA02G0179800, ORGLA04G0280900, EPlOGLG00000013567, ORGLA02G0311900, ORGLA12G0164300, EPlOGLG00000031360, ORGLA02G0238200, ORGLA07G0038800, EPlOGLG00000026804, ORGLA04G0259100, ORGLA04G0210500, EPlOGLG00000031326, ORGLA05G0206600, ORGLA12G0130500, ORGLA10G0023900, EPlOGLG00000015146, ORGLA01G0258000, ORGLA07G0132400, ORGLA01G0306500,
EPlOGLG00000032719, ORGLA03G0366000, EPlOGLG00000031534, ORGLA09G0003700, EPlOGLG00000023840, EPlOGLG00000027065, ORGLA07G0161800, ORGLA08G0116700, ORGLA03G0132400, EPlOGLG00000033254, ORGLA10G0138300, ORGLA06G0001800, ORGLA08G0078100, ORGLA05G0159700, ORGLA11G0130700, EPlOGLG00000031723, ORGLA04G0203500, ORGLA09G0146500, EPlOGLG00000036540, ORGLA10G0085800, EPlOGLG00000001785, EPlOGLG00000032663, ORGLA12G0117100, ORGLA10G0138500, ORGLA01G0051300,
ORGLA01G0394800, EPlOGLG00000031453, ORGLA05G0128700, EPlOGLG00000018065, ORGLA02G0115200, EPlOGLG00000020809, ORGLA08G0081500, EPlOGLG00000013560, EPlOGLG00000019208, ORGLA07G0117900, ORGLA12G0204500, ORGLA01G0000800, EPlOGLG00000024950, ORGLA04G0234000, ORGLA01G0023500, ORGLA12G0008800, EPlOGLG00000029767, ORGLA04G0118900, EPlOGLG00000010401, EPlOGLG00000019061, ORGLA01G0396000, ORGLA01G0023300, ORGLA05G0245500, EPlOGLG00000040104, ORGLA09G0009800,
ORGLA08G0122800, EPlOGLG00000023250, ORGLA06G0010200, EPlOGLG00000020282, EPlOGLG00000037538, ORGLA12G0154100, ORGLA03G0062000, ORGLA12G0073900, ORGLA05G0055900, ORGLA09G0135900, ORGLA03G0089500, EPlOGLG00000038746, ORGLA08G0098900, ORGLA03G0265600, ORGLA06G0072700, ORGLA07G0000700, ORGLA04G0269000, ORGLA06G0229700, ORGLA11G0215300, ORGLA01G0067800, ORGLA06G0273800, ORGLA06G0131600, ORGLA11G0149000, EPlOGLG00000031476, ORGLA08G0049000,
EPlOGLG00000025481, EPlOGLG00000039770, ORGLA10G0094600, ORGLA01G0154100, ORGLA11G0141300, EPlOGLG00000026578, ORGLA12G0010800, EPlOGLG00000025262, ORGLA01G0311200, ORGLA10G0110100, EPlOGLG00000034189, ORGLA02G0106400, ORGLA04G0162000, ORGLA02G0146700, ORGLA02G0312700, EPlOGLG00000040271, ORGLA10G0053500, ORGLA03G0188200, ORGLA01G0360100, ORGLA06G0043400, ORGLA07G0101500, ORGLA01G0259500, EPlOGLG00000019889, ORGLA09G0082400, ORGLA09G0096200,
ORGLA07G0137500, EPlOGLG00000037318, ORGLA10G0140600, EPlOGLG00000023987, ORGLA04G0009900, ORGLA03G0212500, EPlOGLG00000028334, ORGLA12G0065200, ORGLA03G0292500, EPlOGLG00000025191, ORGLA05G0105700, ORGLA06G0242700, ORGLA10G0067800, ORGLA04G0084500, EPlOGLG00000040629, ORGLA03G0029500, ORGLA01G0168000, ORGLA02G0227000, ORGLA03G0217300, ORGLA02G0016300, EPlOGLG00000036766, EPlOGLG00000001107, EPlOGLG00000039898, EPlOGLG00000019053, EPlOGLG00000032345,
ORGLA06G0153700, ORGLA07G0096700, ORGLA06G0229200, ORGLA05G0004800, EPlOGLG00000029924, ORGLA09G0073300, ORGLA04G0067200, ORGLA03G0388500, ORGLA02G0184900, ORGLA03G0009800, ORGLA12G0154200, ORGLA07G0258600, ORGLA01G0132200, ORGLA10G0146400, ORGLA06G0232200, ORGLA01G0183700, ORGLA04G0277100, ORGLA10G0094500, ORGLA06G0212600, ORGLA05G0121600, ORGLA05G0192400, EPlOGLG00000025359, ORGLA03G0117300, ORGLA01G0330600, ORGLA05G0174100,
ORGLA02G0298100, ORGLA10G0006200, ORGLA04G0099900, EPlOGLG00000015356, ORGLA11G0132600, EPlOGLG00000007694, ORGLA03G0275100, ORGLA03G0151700, EPlOGLG00000023735, ORGLA04G0077000, ORGLA02G0334700, ORGLA08G0137300, EPlOGLG00000018300, EPlOGLG00000036414, ORGLA01G0248700, ORGLA03G0111000, ORGLA04G0073500, ORGLA06G0094000, EPlOGLG00000002403, ORGLA06G0086900, ORGLA12G0026200, EPlOGLG00000029551, ORGLA08G0089200, ORGLA04G0152000, ORGLA09G0103600,
EPlOGLG00000001899, ORGLA06G0043700, ORGLA02G0357500, EPlOGLG00000031391, ORGLA01G0160300, EPlOGLG00000020061, EPlOGLG00000040667, EPlOGLG00000016580, ORGLA02G0236400, EPlOGLG00000015604, EPlOGLG00000020044, EPlOGLG00000024454, ORGLA04G0278700, EPlOGLG00000008394, ORGLA03G0072000, EPlOGLG00000019641, ORGLA02G0192700, ORGLA07G0151700, ORGLA03G0387000, ORGLA04G0080800, ORGLA09G0161200, ORGLA09G0132100, EPlOGLG00000033956, ORGLA11G0153700, ORGLA02G0310000,
EPlOGLG00000014150, ORGLA03G0349600, ORGLA03G0013500, ORGLA02G0331400, ORGLA03G0268300, ORGLA05G0174200, EPlOGLG00000003627, ORGLA08G0133300, ORGLA09G0041600, ORGLA05G0131800, ORGLA06G0204900, EPlOGLG00000024177, ORGLA03G0049800, ORGLA02G0267200, ORGLA05G0242900, ORGLA07G0185200, ORGLA03G0373800, ORGLA11G0148000, ORGLA09G0055100, EPlOGLG00000003095, ORGLA01G0016000, ORGLA02G0140200, ORGLA03G0284700, ORGLA10G0111400, ORGLA03G0299100,
ORGLA12G0186000, ORGLA10G0103000, EPlOGLG00000013825, ORGLA06G0096800, ORGLA08G0028800, ORGLA02G0246200, ORGLA03G0074500, ORGLA08G0043300, EPlOGLG00000034333, EPlOGLG00000034219, ORGLA11G0057800, ORGLA05G0114800, ORGLA02G0276400, EPlOGLG00000020255, ORGLA02G0018800, ORGLA05G0111400, ORGLA05G0088900, ORGLA02G0303800, ORGLA01G0043600, ORGLA01G0370100, EPlOGLG00000026025, ORGLA03G0282800, EPlOGLG00000025329, EPlOGLG00000020804, EPlOGLG00000034327

Regulon: ORGLA05G0015200 targets
